Lysine metabolism in Microlunatus soli DSM 21800
Subsystem of EMBL GEMs Microlunatus soli DSM 21800, a genome-scale metabolic model of Microlunatus soli DSM 21800. It holds 8 reactions and 6 genes.
The model file names no subsystems; reactions are grouped by the subsystem or pathway that their identifiers have in BiGG, VMH, KEGG or MetaCyc, so a group may be only a fragment of its pathway.

1. D Lysine2 oxoglutarate aminotransferase
   2-Oxoglutarate + D-Lysine <=> D-Glutamate + 6-Amino-2-oxohexanoate  (cytosol)
   Genes: WP_091532518.1

2. D Lysinepyruvate aminotransferase
   Pyruvate + D-Lysine <=> D-Alanine + 6-Amino-2-oxohexanoate  (cytosol)
   Genes: WP_091532518.1

3. Lysine oxygenase, EC 1.13.12.2
   L-Lysine + O2 => CO2 + H+ + H2O + 5-Aminopentanamide  (cytosol)

4. APENTAMAH, EC 3.5.1.30
   H2O + 5-Aminopentanamide => 5-Aminopentanoate + Ammonia  (cytosol)
   Genes: WP_091529575.1

5. 5-aminopentanoate:2-oxoglutarate aminotransferase, EC 2.6.1.48
   2-Oxoglutarate + 5-Aminopentanoate <=> L-Glutamate + 5-Oxopentanoate  (cytosol)
   Genes: WP_091529210.1

6. Glutarate-semialdehyde:NAD+ oxidoreductase, EC 1.2.1.20
   H2O + NAD+ + 5-Oxopentanoate => 2 H+ + NADH + Glutarate  (cytosol)
   Genes: WP_091529208.1 or WP_091532173.1

7. Glutaryl-CoA synthetase, EC 6.2.1.6
   ATP + CoA + Glutarate => ADP + Phosphate + Glutaryl-CoA  (cytosol)

8. Glutaryl-CoA dehydrogenase (citosol), EC 1.3.99.7
   FAD + H+ + Glutaryl-CoA => Crotonoyl-CoA + CO2 + FADH2  (cytosol)
   Genes: WP_091532805.1

Genes: WP_091529575.1, WP_091529210.1, WP_091532518.1, WP_091532805.1, WP_091529208.1, WP_091532173.1